2-deoxy-D-ribose 1-phosphate degradation in Alkalicoccus daliensis

Class: Carbohydrate degradation. Proteins placed by automatic annotation (unreviewed entries).

Sub-pathway: D-glyceraldehyde 3-phosphate and acetaldehyde from 2-deoxy-alpha-D-ribose 1-phosphate
Step 2 of 2: deoxyribose-phosphate aldolase (EC 4.1.2.4). Genes: deoC (SAMN04488053_103276, A0A1H0EBV0)
  2-deoxy-D-ribose 5-phosphate = D-glyceraldehyde 3-phosphate + acetaldehyde [RHEA:12821]
